Organism: Fusarium subglutinans. Proteins placed by automatic annotation (unreviewed entries).

Other members. Genes: FSUBG_5038 (A0A8H5V2A9)

Pathway: ergosterol biosynthesis (steroid metabolism) in Fusarium subglutinans.
